One subsystem of Path2Models BMID000000140689, a genome-scale metabolic model of Uncultured termite group 1 bacterium phylotype Rs-D17: 4 reactions and 7 genes.
The model assigns no subsystems; reactions are grouped by the KEGG pathway of their KEGG reaction, so a group may be only a fragment of its pathway. Arrows are two-way because the pipeline did not curate directions.

1. R03898, EC 4.2.1.35
   H2O + citraconate(2-) <=> D-erythro-3-methylmalate(2-)  (intracellular)
   Genes: TGRD_454 or TGRD_455

2. (2R,3S)-3-methylmalate:NAD+ oxidoreductase, EC 1.1.1.85, 1.1.1.n5
   NADH(2-) + CO(2) + 2-oxobutanoate <=> D-erythro-3-methylmalate(2-) + NAD(+)  (intracellular)
   Genes: TGRD_453

3. (R)-2-Methylmalate hydro-lyase, EC 4.2.1.35
   H2O + citraconate(2-) <=> D-citramalate(2-)  (intracellular)
   Genes: TGRD_454 or TGRD_455

4. pyruvate:pyruvate acetaldehydetransferase (decarboxylating), EC 2.2.1.6, 4.1.3.18
   H(+) + 2 pyruvate <=> CO(2) + 2-acetyllactate  (intracellular)
   Genes: TGRD_685 or TGRD_686 or MetaCyc_GJAD_730_MONOMER or MetaCyc_GJAD_731_MONOMER

Genes: TGRD_454, TGRD_455, TGRD_453, TGRD_685, TGRD_686, MetaCyc_GJAD_730_MONOMER, MetaCyc_GJAD_731_MONOMER

Subsystem: C5-Branched dibasic acid metabolism